Clusters of the STRING functional association network
Organism: Oryza nivara
Each line gives the genes, then the name.

A0A0E0FHR4, A0A0E0FHR8, A0A0E0FJ22, A0A0E0FZN9, A0A0E0GII2, A0A0E0GMN4, A0A0E0H4P6, A0A0E0HD41, A0A0E0IJH0, A0A0E0IMC1 -> RQC complex, and Rescue of stalled ribosome
A0A0E0FHR4, A0A0E0FJ22, A0A0E0GII2, A0A0E0HD41, A0A0E0IJH0 -> Mixed, incl. Activating signal cointegrator 1-like, and Ribosome-associated ubiquitin-dependent protein catabolic process
A0A0E0FZ82, A0A0E0G4R2, A0A0E0H8P8, A0A0E0HW07, A0A0E0IQE5 -> Protein ufmylation
A0A0E0GLT0, A0A0E0GUB7, A0A0E0H2W1, A0A0E0HJ35, A0A0E0I5U4, A0A0E0JAN3 -> Mixed, incl. MYB-CC type transfactor, LHEQLE motif, and Negative regulation of cytokinin-activated signaling pathway
A0A0E0FX48, A0A0E0FY24, A0A0E0G1W8, A0A0E0GEX9, A0A0E0GKA9, A0A0E0GKC6, A0A0E0GR32, A0A0E0H0I7, A0A0E0H640, A0A0E0HUE5, A0A0E0HVM2, A0A0E0I9U5 -> OTU-like cysteine protease, and Josephin
A0A0E0G1W8, A0A0E0GEX9, A0A0E0GKC6, A0A0E0GR32, A0A0E0H640, A0A0E0HVM2 -> OTU-like cysteine protease
A0A0E0FMU0, A0A0E0FQX8, A0A0E0FW58, A0A0E0G2I0, A0A0E0G7N8, A0A0E0GF80, A0A0E0HB01, A0A0E0HCE2, A0A0E0HF25, A0A0E0HGW2, A0A0E0I2M0, A0A0E0I5D7, A0A0E0I6A1, A0A0E0J4V7, A0A0E0J746 -> Tubby, C-terminal, and Sucrose transport
A0A0E0FQX8, A0A0E0FW58, A0A0E0HCE2, A0A0E0HGW2, A0A0E0I2M0, A0A0E0I5D7, A0A0E0J4V7 -> Tubby, C-terminal, conserved site, and LysM and putative peptidoglycan-binding domain-containing protein 1-4
A0A0E0FFK5, A0A0E0FHZ7, A0A0E0FKY7, A0A0E0FLJ8, A0A0E0FT12, A0A0E0FUG2, A0A0E0FUG4, A0A0E0FV19, A0A0E0FW70, A0A0E0FXT4, A0A0E0FXU9, A0A0E0G3E3, A0A0E0G491, A0A0E0GFP1, A0A0E0GTD8, A0A0E0GTL7, A0A0E0GXF0, A0A0E0GXK0, A0A0E0GY44, A0A0E0H2R1, A0A0E0H543, A0A0E0HCP5, A0A0E0HIJ5, A0A0E0HIT3, A0A0E0HKF1, A0A0E0HT93, A0A0E0I712, A0A0E0I754, A0A0E0I851, A0A0E0IAI2, A0A0E0IC26, A0A0E0IDW3, A0A0E0IFJ6, A0A0E0IHF2, A0A0E0INK5, A0A0E0IRU8, A0A0E0IYE7, A0A0E0IZL2, A0A0E0J0W0, A0A0E0J3K1, A0A0E0J3L4, A0A0E0J5H3, A0A0E0J6P6, BBa0100B19.4 -> Mixed, incl. Response to photooxidative stress, and EDS1, EP domain
A0A0E0FFK5, A0A0E0FHZ7, A0A0E0FKY7, A0A0E0FLJ8, A0A0E0FUG2, A0A0E0FUG4, A0A0E0FW70, A0A0E0FXT4, A0A0E0FXU9, A0A0E0G3E3, A0A0E0G491, A0A0E0GFP1, A0A0E0GTD8, A0A0E0GXF0, A0A0E0GXK0, A0A0E0GY44, A0A0E0H2R1, A0A0E0H543, A0A0E0HIJ5, A0A0E0I712, A0A0E0I754, A0A0E0IC26, A0A0E0IDW3, A0A0E0INK5, A0A0E0IRU8, A0A0E0IYE7, A0A0E0IZL2, A0A0E0J0W0, A0A0E0J3L4, A0A0E0J5H3, A0A0E0J6P6, BBa0100B19.4 -> Mixed, incl. Response to photooxidative stress, and EDS1, EP domain
A0A0E0FFK5, A0A0E0FHZ7, A0A0E0FKY7, A0A0E0FLJ8, A0A0E0FUG2, A0A0E0FW70, A0A0E0FXU9, A0A0E0G3E3, A0A0E0G491, A0A0E0GFP1, A0A0E0GTD8, A0A0E0GXF0, A0A0E0GXK0, A0A0E0GY44, A0A0E0H2R1, A0A0E0H543, A0A0E0HIJ5, A0A0E0I712, A0A0E0I754, A0A0E0IC26, A0A0E0IRU8, A0A0E0IYE7, A0A0E0IZL2, A0A0E0J5H3, A0A0E0J6P6 -> Mixed, incl. Response to photooxidative stress, and Anaerobic respiration
A0A0E0FFK5, A0A0E0FHZ7, A0A0E0FKY7, A0A0E0FLJ8, A0A0E0FUG2, A0A0E0FW70, A0A0E0FXU9, A0A0E0G491, A0A0E0GFP1, A0A0E0GTD8, A0A0E0GXF0, A0A0E0GXK0, A0A0E0GY44, A0A0E0H543, A0A0E0I754, A0A0E0IC26, A0A0E0IRU8, A0A0E0IZL2, A0A0E0J5H3, A0A0E0J6P6 -> Mixed, incl. Response to photooxidative stress, and Late embryogenesis abundant protein
A0A0E0FFK5, A0A0E0FKY7, A0A0E0FLJ8, A0A0E0FW70, A0A0E0FXU9, A0A0E0GFP1, A0A0E0GXF0, A0A0E0GXK0, A0A0E0GY44, A0A0E0I754, A0A0E0IC26, A0A0E0IRU8, A0A0E0IZL2, A0A0E0J5H3, A0A0E0J6P6 -> Mixed, incl. Response to photooxidative stress, and Late embryogenesis abundant protein
A0A0E0FFK5, A0A0E0FKY7, A0A0E0FLJ8, A0A0E0FW70, A0A0E0FXU9, A0A0E0GFP1, A0A0E0GXF0, A0A0E0IZL2, A0A0E0J5H3, A0A0E0J6P6 -> Mixed, incl. Late embryogenesis abundant protein, and Protein LITTLE ZIPPER
A0A0E0FG14, A0A0E0FGR9, A0A0E0FH38, A0A0E0FIH5, A0A0E0FIH6, A0A0E0FJV2, A0A0E0FKC9, A0A0E0FLB6, A0A0E0FPU1, A0A0E0FQK8, A0A0E0FSN7, A0A0E0FXA2, A0A0E0FXZ4, A0A0E0FZI0, A0A0E0G5B9, A0A0E0G5J1, A0A0E0G6F9, A0A0E0GAD6, A0A0E0GB38, A0A0E0GC55, A0A0E0GQ33, A0A0E0GQ34, A0A0E0GQ35, A0A0E0GQ36, A0A0E0GQ37, A0A0E0GX27, A0A0E0GZ11, A0A0E0H3J5, A0A0E0H3J6, A0A0E0H3M1, A0A0E0H931, A0A0E0HCC0, A0A0E0HGT7, A0A0E0HH82, A0A0E0HIK0, A0A0E0HJ54, A0A0E0HNA4, A0A0E0HNA5, A0A0E0HW22, A0A0E0I0R6, A0A0E0I1M0, A0A0E0I346, A0A0E0IAE2, A0A0E0IHZ7, A0A0E0IKE3, A0A0E0IN82, A0A0E0INN3, A0A0E0IVP6, A0A0E0IX57, A0A0E0IZT9, A0A0E0IZY7, A0A0E0IZZ1, A0A0E0J042, A0A0E0J4W9, A0A0E0J9P7, A0A0E0J9Q3 -> Mixed, incl. Peptidase C1A, and Serpin superfamily, domain 2
A0A0E0FG14, A0A0E0FGR9, A0A0E0FIH5, A0A0E0FIH6, A0A0E0FKC9, A0A0E0FLB6, A0A0E0FPU1, A0A0E0FQK8, A0A0E0FSN7, A0A0E0FXA2, A0A0E0FXZ4, A0A0E0FZI0, A0A0E0G5J1, A0A0E0G6F9, A0A0E0GAD6, A0A0E0GB38, A0A0E0GC55, A0A0E0GQ33, A0A0E0GQ34, A0A0E0GQ35, A0A0E0GQ36, A0A0E0GQ37, A0A0E0GX27, A0A0E0GZ11, A0A0E0H3J5, A0A0E0H3J6, A0A0E0H3M1, A0A0E0H931, A0A0E0HCC0, A0A0E0HGT7, A0A0E0HH82, A0A0E0HIK0, A0A0E0HJ54, A0A0E0HNA4, A0A0E0HW22, A0A0E0I0R6, A0A0E0I1M0, A0A0E0I346, A0A0E0IAE2, A0A0E0IKE3, A0A0E0IN82, A0A0E0INN3, A0A0E0IX57, A0A0E0IZT9, A0A0E0IZY7, A0A0E0IZZ1, A0A0E0J042, A0A0E0J4W9, A0A0E0J9P7, A0A0E0J9Q3 -> Peptidase C1A, and Serpin superfamily, domain 2
A0A0E0FG14, A0A0E0FGR9, A0A0E0FIH5, A0A0E0FKC9, A0A0E0FLB6, A0A0E0FPU1, A0A0E0FQK8, A0A0E0FXA2, A0A0E0FXZ4, A0A0E0FZI0, A0A0E0G5J1, A0A0E0G6F9, A0A0E0GAD6, A0A0E0GB38, A0A0E0GQ33, A0A0E0GQ34, A0A0E0GQ35, A0A0E0GQ36, A0A0E0GQ37, A0A0E0GX27, A0A0E0GZ11, A0A0E0H3J5, A0A0E0H3J6, A0A0E0H3M1, A0A0E0H931, A0A0E0HCC0, A0A0E0HH82, A0A0E0HIK0, A0A0E0HJ54, A0A0E0HNA4, A0A0E0HW22, A0A0E0I0R6, A0A0E0I1M0, A0A0E0I346, A0A0E0IAE2, A0A0E0IKE3, A0A0E0INN3, A0A0E0IX57, A0A0E0IZT9, A0A0E0IZZ1, A0A0E0J042, A0A0E0J4W9, A0A0E0J9P7, A0A0E0J9Q3 -> Mixed, incl. Peptidase C1A, and Saposin-like
A0A0E0FG14, A0A0E0FGR9, A0A0E0FIH5, A0A0E0FKC9, A0A0E0FLB6, A0A0E0FPU1, A0A0E0FQK8, A0A0E0FXA2, A0A0E0FXZ4, A0A0E0FZI0, A0A0E0G5J1, A0A0E0G6F9, A0A0E0GAD6, A0A0E0GB38, A0A0E0GQ33, A0A0E0GQ34, A0A0E0GQ35, A0A0E0GQ37, A0A0E0GX27, A0A0E0GZ11, A0A0E0H3J5, A0A0E0H3J6, A0A0E0H3M1, A0A0E0H931, A0A0E0HCC0, A0A0E0HH82, A0A0E0HIK0, A0A0E0HJ54, A0A0E0HNA4, A0A0E0HW22, A0A0E0I0R6, A0A0E0IAE2, A0A0E0IKE3, A0A0E0IX57, A0A0E0IZT9, A0A0E0IZZ1, A0A0E0J042, A0A0E0J4W9, A0A0E0J9P7 -> Mixed, incl. Peptidase C1A, and Saposin-like
A0A0E0FKY7, A0A0E0FLJ8, A0A0E0GFP1, A0A0E0IZL2, A0A0E0J5H3 -> Mixed, incl. Late embryogenesis abundant protein, and Protein LITTLE ZIPPER
A0A0E0FG14, A0A0E0FGR9, A0A0E0FIH5, A0A0E0FKC9, A0A0E0FLB6, A0A0E0FPU1, A0A0E0FQK8, A0A0E0FXZ4, A0A0E0FZI0, A0A0E0G5J1, A0A0E0G6F9, A0A0E0GAD6, A0A0E0GB38, A0A0E0GQ33, A0A0E0GQ34, A0A0E0GQ35, A0A0E0GQ37, A0A0E0GX27, A0A0E0GZ11, A0A0E0H3J6, A0A0E0H3M1, A0A0E0H931, A0A0E0HCC0, A0A0E0HH82, A0A0E0HIK0, A0A0E0I0R6, A0A0E0IAE2, A0A0E0IKE3, A0A0E0IX57, A0A0E0IZZ1, A0A0E0J042, A0A0E0J4W9, A0A0E0J9P7 -> Peptidase C1A, and Saposin-like
A0A0E0FGR9, A0A0E0FIH5, A0A0E0FKC9, A0A0E0FLB6, A0A0E0FPU1, A0A0E0FQK8, A0A0E0FZI0, A0A0E0G5J1, A0A0E0G6F9, A0A0E0GAD6, A0A0E0GB38, A0A0E0GQ33, A0A0E0GQ35, A0A0E0GQ37, A0A0E0GZ11, A0A0E0H3M1, A0A0E0H931, A0A0E0HCC0, A0A0E0HH82, A0A0E0HIK0, A0A0E0I0R6, A0A0E0IKE3, A0A0E0IX57, A0A0E0J042, A0A0E0J4W9, A0A0E0J9P7 -> Saposin-like, and Peptidase C1A
A0A0E0FGR9, A0A0E0FIH5, A0A0E0FLB6, A0A0E0FPU1, A0A0E0FQK8, A0A0E0FZI0, A0A0E0G6F9, A0A0E0GAD6, A0A0E0GB38, A0A0E0GQ33, A0A0E0GZ11, A0A0E0H3M1, A0A0E0H931, A0A0E0HCC0, A0A0E0HH82, A0A0E0HIK0, A0A0E0I0R6, A0A0E0IKE3, A0A0E0IX57, A0A0E0J042, A0A0E0J4W9 -> Saposin-like, and Peptidase C1A
A0A0E0FIH5, A0A0E0FLB6, A0A0E0FPU1, A0A0E0G6F9, A0A0E0GAD6, A0A0E0GQ33, A0A0E0GZ11, A0A0E0H3M1, A0A0E0H931, A0A0E0HCC0, A0A0E0HH82, A0A0E0HIK0, A0A0E0I0R6, A0A0E0IKE3, A0A0E0J042, A0A0E0J4W9 -> Papain family cysteine protease, and Phytepsin
A0A0E0FIH5, A0A0E0G6F9, A0A0E0GAD6, A0A0E0GZ11, A0A0E0H3M1, A0A0E0HCC0, A0A0E0HIK0, A0A0E0I0R6, A0A0E0IKE3, A0A0E0J4W9 -> Cysteine peptidase, cysteine active site, and Protein storage vacuole organization
A0A0E0G6F9, A0A0E0GZ11, A0A0E0H3M1, A0A0E0HCC0, A0A0E0I0R6 -> Peptidase C13 family, and Cysteine peptidase, histidine active site
A0A0E0FGR9, A0A0E0FQK8, A0A0E0FZI0, A0A0E0GB38, A0A0E0IX57 -> Saposin-like type B, region 1, and Oligosaccharide binding
A0A0E0FJB1, A0A0E0GQH5, A0A0E0GYA2, A0A0E0H9B9, A0A0E0HRB7, A0A0E0I3J3, A0A0E0I3J4 -> Mixed, incl. Pyruvate phosphate dikinase, AMP/ATP-binding, and Serpin (serine protease inhibitor)
A0A0E0FS20, A0A0E0GYL8, A0A0E0HI98, A0A0E0J0C8, A0A0E0J7G2 -> Mixed, incl. Nucellin, and Cysteine peptidase, histidine active site
A0A0E0GXK0, A0A0E0GY44, A0A0E0I754, A0A0E0IC26, A0A0E0IRU8 -> Response to photooxidative stress, and Regulator of chromosome condensation 1/beta-lactamase-inhibitor protein II
A0A0E0FII5, A0A0E0FKN0, A0A0E0FLB7, A0A0E0FLC3, A0A0E0FNW0, A0A0E0FPI4, A0A0E0FPI5, A0A0E0FRK3, A0A0E0FT46, A0A0E0G3Z4, A0A0E0GF22, A0A0E0GIR1, A0A0E0GL36, A0A0E0H1H0, A0A0E0H2E8, A0A0E0H6P6, A0A0E0H784, OrniCp116, A0A0E0HC71, A0A0E0HGL1, A0A0E0HLG1, A0A0E0HMK7, A0A0E0HRC5, A0A0E0HV73, A0A0E0HZA2, A0A0E0I8N6, A0A0E0IFQ4, A0A0E0IPL2, A0A0E0ITQ2, A0A0E0J534, A0A0E0J6S7, A0A0E0J859, A0A0E0J8T5 -> Mixed, incl. Phosphatidylethanolamine-binding, conserved site, and Papain-like cysteine endopeptidase
A0A0E0FII5, A0A0E0FKN0, A0A0E0FLB7, A0A0E0FLC3, A0A0E0FNW0, A0A0E0FRK3, A0A0E0FT46, A0A0E0G3Z4, A0A0E0GF22, A0A0E0GIR1, A0A0E0GL36, A0A0E0H2E8, A0A0E0H6P6, A0A0E0H784, OrniCp116, A0A0E0HC71, A0A0E0HGL1, A0A0E0HLG1, A0A0E0HV73, A0A0E0HZA2, A0A0E0I8N6, A0A0E0IPL2, A0A0E0ITQ2, A0A0E0J534, A0A0E0J6S7, A0A0E0J859 -> Mixed, incl. Phosphatidylethanolamine-binding, conserved site, and Granulin
A0A0E0FLB7, A0A0E0FLC3, A0A0E0FNW0, A0A0E0FRK3, A0A0E0G3Z4, A0A0E0GF22, A0A0E0GIR1, A0A0E0GL36, A0A0E0H2E8, A0A0E0H6P6, A0A0E0H784, OrniCp116, A0A0E0HC71, A0A0E0HGL1, A0A0E0HLG1, A0A0E0HV73, A0A0E0HZA2, A0A0E0I8N6, A0A0E0IPL2, A0A0E0ITQ2, A0A0E0J534 -> Mixed, incl. Granulin, and Galactose oxidase, central domain
A0A0E0FLB7, A0A0E0FLC3, A0A0E0FRK3, A0A0E0GF22, A0A0E0GIR1, A0A0E0GL36, A0A0E0H6P6, A0A0E0H784, OrniCp116, A0A0E0HC71, A0A0E0HGL1, A0A0E0HLG1, A0A0E0HV73, A0A0E0HZA2, A0A0E0IPL2, A0A0E0ITQ2 -> Mixed, incl. Granulin, and Casein Kinase 2, subunit alpha
A0A0E0FLB7, A0A0E0FLC3, A0A0E0GIR1, A0A0E0GL36, A0A0E0H6P6, A0A0E0H784, OrniCp116, A0A0E0HC71, A0A0E0HGL1, A0A0E0HZA2, A0A0E0ITQ2 -> Mixed, incl. Granulin, and Casein Kinase 2, subunit alpha
A0A0E0FLB7, A0A0E0FLC3, A0A0E0H6P6, A0A0E0H784, OrniCp116, A0A0E0HGL1 -> Granulin, and Cysteine peptidase, cysteine active site
A0A0E0FHZ7, A0A0E0FUG2, A0A0E0G491, A0A0E0GTD8, A0A0E0H543 -> Response to photooxidative stress, and Positive regulation of signal transduction
A0A0E0I543, A0A0E0INH5, A0A0E0J1R6, A0A0E0JB25, C0J9Z6_ORYNI -> Carboxypeptidase, and CND41-like
A0A0E0GHW4, A0A0E0GMG2, A0A0E0HSJ8, A0A0E0IKU4, A0A0E0J1D0, A0A0E0J1D3 -> Serine carboxypeptidase, and Aspartyl protease
A0A0E0FQ17, A0A0E0FTC1, A0A0E0G5X9, A0A0E0HN92, A0A0E0I4A9, A0A0E0J1Q5 -> Serine carboxypeptidase, and Eukaryotic aspartyl protease
A0A0E0G3E3, A0A0E0H2R1, A0A0E0HIJ5, A0A0E0I712, A0A0E0IYE7 -> Mixed, incl. Cold-regulated 413 protein, and Anaerobic respiration
